Raet1l
Organism: Rattus norvegicus (translated from human by orthology)
Evidence: text mining, prediction, high-throughput screens or automatic expansion of pathway diagrams; not curated as such by hand
Identifier: A0A8I5ZTU3

Text-mined or predicted regulation:
- Transcription factors without a cited paper, each regulates transcription of Raet1l: A0A8I5ZMQ8, Egr1 [ENCODE-distal, PAZAR, DoRothEA confidence D]; A6HL66 [ReMap, DoRothEA confidence D]; E2f6, Ep300, Jund, Max, Myc, Rad21 [ENCODE-distal]; Ets1, Fos, Foxa1, Hnf4a, Prdm14, Tfap2c, Zfp263 [PAZAR, DoRothEA confidence D]